L-lysine biosynthesis via DAP pathway in Bradymonas sediminis

Class: Amino-acid biosynthesis. Proteins placed by automatic annotation (unreviewed entries).

Sub-pathway: (S)-tetrahydrodipicolinate from L-aspartate
Step 1 of 4: aspartate kinase (EC 2.7.2.4). Genes: DN745_10880 (A0A2Z4FLX8)
  L-aspartate + ATP = 4-phospho-L-aspartate + ADP [RHEA:23776]
Step 1 of 4: aspartate kinase (EC 2.7.2.4); homoserine dehydrogenase (EC 1.1.1.3). Genes: DN745_16500 (A0A2Z4FPL3)
  L-aspartate + ATP = 4-phospho-L-aspartate + ADP [RHEA:23776]
  L-homoserine + NADP(+) = L-aspartate 4-semialdehyde + NADPH + H(+) [RHEA:15761]
  L-homoserine + NAD(+) = L-aspartate 4-semialdehyde + NADH + H(+) [RHEA:15757]
Step 2 of 4: aspartate-semialdehyde dehydrogenase (EC 1.2.1.11). Genes: asd (DN745_00145, A0A2Z4FQL6)
  L-aspartate 4-semialdehyde + phosphate + NADP(+) = 4-phospho-L-aspartate + NADPH + H(+) [RHEA:24284]
Step 3 of 4: 4-hydroxy-tetrahydrodipicolinate synthase (EC 4.3.3.7). Genes: dapA (DN745_09915, A0A2Z4FLT5)
  L-aspartate 4-semialdehyde + pyruvate = (2S,4S)-4-hydroxy-2,3,4,5-tetrahydrodipicolinate + H2O + H(+) [RHEA:34171]
Step 4 of 4: 4-hydroxy-tetrahydrodipicolinate reductase (EC 1.17.1.8). Genes: dapB (DN745_09920, A0A2Z4FLF6)
  (S)-2,3,4,5-tetrahydrodipicolinate + NADP(+) + H2O = (2S,4S)-4-hydroxy-2,3,4,5-tetrahydrodipicolinate + NADPH + H(+) [RHEA:35331]
  (S)-2,3,4,5-tetrahydrodipicolinate + NAD(+) + H2O = (2S,4S)-4-hydroxy-2,3,4,5-tetrahydrodipicolinate + NADH + H(+) [RHEA:35323]

Sub-pathway: DL-2,6-diaminopimelate from (S)-tetrahydrodipicolinate
Step 1 of 1: diaminopimelate dehydrogenase (EC 1.4.1.16). Genes: DN745_12495 (A0A2Z4FMW5)
  meso-2,6-diaminopimelate + NADP(+) + H2O = (S)-2-amino-6-oxoheptanedioate + NH4(+) + NADPH + H(+) [RHEA:13561]

Sub-pathway: DL-2,6-diaminopimelate from LL-2,6-diaminopimelate
Step 1 of 1: diaminopimelate epimerase (EC 5.1.1.7). Genes: dapF (DN745_06055, A0A2Z4FJA6)
  (2S,6S)-2,6-diaminopimelate = meso-2,6-diaminopimelate [RHEA:15393]

Not placed at a step:
Other members. Genes: DN745_14090 (A0A2Z4FN42)
